D-Amino acid metabolism - Daphnia pulicaria
KEGG pathway dpz00470
Organism: Daphnia pulicaria (Eukaryotes > Animals > other Arthropods > Crustaceans)
Projected from a reference pathway through KEGG orthologs, so not all of it need apply to this organism.
Class: Metabolism > Metabolism of other amino acids

Reactions:
cis-4-Hydroxy-D-proline => 1-Pyrroline-4-hydroxy-2-carboxylate. cis-4-Hydroxy-D-proline + Oxygen <=> 1-Pyrroline-4-hydroxy-2-carboxylate + Hydrogen peroxide (R04221, EC 1.4.3.3). Catalysed by D-amino-acid oxidase: Daao2 (124337909).
D-Ornithine => 5-Amino-2-oxopentanoic acid. D-Ornithine + H2O + Oxygen <=> 5-Amino-2-oxopentanoic acid + Ammonia + Hydrogen peroxide (R02457, EC 1.4.3.3). Catalysed by D-amino-acid oxidase: Daao2.
D-Arginine => 5-Guanidino-2-oxopentanoate. D-Arginine + H2O + Oxygen <=> 5-Guanidino-2-oxopentanoate + Ammonia + Hydrogen peroxide (R02923, EC 1.4.3.3). Catalysed by D-amino-acid oxidase: Daao2.
D-Aspartate => Oxaloacetate. D-Aspartate + H2O + Oxygen <=> Oxaloacetate + Ammonia + Hydrogen peroxide (R00359, EC 1.4.3.1). Catalysed by D-aspartate oxidase: Daao1 (124343559).
D-Glutamine => D-Glutamate. D-Glutamine + H2O <=> D-Glutamate + Ammonia (R01579, EC 3.5.1.2). Catalysed by glutaminase: GLS (124337471).
D-Proline => 1-Pyrroline-2-carboxylate. D-Proline + Oxygen <=> 1-Pyrroline-2-carboxylate + Hydrogen peroxide (R02894, EC 1.4.3.3). Catalysed by D-amino-acid oxidase: Daao2.
meso-2,6-Diaminoheptanedioate => L-Lysine. meso-2,6-Diaminoheptanedioate <=> L-Lysine + CO2 (R00451, EC 4.1.1.20). Catalysed by diaminopimelate decarboxylase: 124316301.
